Path2Models BMID000000141923: genome-scale metabolic model of Wolbachia sp. subsp. Drosophila simulans (strain wRi)
Generated automatically from KEGG and MetaCyc with the SuBliMinaL Toolbox for the Path2Models project (PMID 24180668). The file also holds 941 placeholder transport steps without genes, one for each metabolite, which are not listed.

The model has 837 reactions, 1824 metabolites and 546 genes. Metabolites by compartment: intracellular 896, extracellular 895, biomass 33.
The model assigns no subsystems; reactions are grouped by the KEGG pathway of their KEGG reaction, so a group may be only a fragment of its pathway. Arrows are two-way because the pipeline did not curate directions.

Subsystems (reactions, genes):
- Reactions with no subsystem: 331, 208
- Purine metabolism: 57, 57
- Pyrimidine metabolism: 48, 48
- Fatty acid biosynthesis: 42, 7
- Arginine and proline metabolism: 27, 16
- Aminoacyl-tRNA biosynthesis: 26, 49
- One carbon pool by folate: 24, 13
- Citrate cycle (TCA cycle): 23, 21
- Porphyrin and chlorophyll metabolism: 23, 21
- Glycolysis / Gluconeogenesis: 22, 24
- Ubiquinone and other terpenoid-quinone biosynthesis: 21, 12
- Carbon fixation in photosynthetic organisms: 19, 21
- Alanine, aspartate and glutamate metabolism: 19, 20
- Pyruvate metabolism: 18, 18
- Carbon fixation pathways in prokaryotes: 18, 26
- Terpenoid backbone biosynthesis: 16, 15
- Lysine biosynthesis: 15, 18
- Glycerophospholipid metabolism: 14, 20
- Vitamin B6 metabolism: 14, 5
- Amino sugar and nucleotide sugar metabolism: 13, 16
- Cysteine and methionine metabolism: 13, 11
- Peptidoglycan biosynthesis: 13, 18
- Folate biosynthesis: 13, 7
- Methane metabolism: 12, 17
- Pentose phosphate pathway: 12, 14
- Glycine, serine and threonine metabolism: 12, 21
- Glyoxylate and dicarboxylate metabolism: 12, 13
- Riboflavin metabolism: 10, 12
- Biotin metabolism: 10, 5
- Fructose and mannose metabolism: 8, 7
- Phenylalanine, tyrosine and tryptophan biosynthesis: 7, 1
- Pantothenate and CoA biosynthesis: 7, 6
- D-Glutamine and D-glutamate metabolism: 6, 9
- Nitrogen metabolism: 6, 6
- Glutathione metabolism: 6, 7
- Thiamine metabolism: 6, 4
- Inositol phosphate metabolism: 5, 4
- Valine, leucine and isoleucine degradation: 5, 9
- Biosynthesis of unsaturated fatty acids: 5, 5
- Butanoate metabolism: 5, 9
- Propanoate metabolism: 4, 5
- Tyrosine metabolism: 4, 2
- Phenylalanine metabolism: 4, 1
- Selenocompound metabolism: 4, 5
- Glycerolipid metabolism: 4, 7
- Nicotinate and nicotinamide metabolism: 4, 3
- Lipoic acid metabolism: 4, 2
- Streptomycin biosynthesis: 3, 4
- Polycyclic aromatic hydrocarbon degradation: 3, 1
- Pentose and glucuronate interconversions: 2, 6
- Starch and sucrose metabolism: 2, 4
- Lysine degradation: 2, 2
- Isoquinoline alkaloid biosynthesis: 2, 1
- Tropane, piperidine and pyridine alkaloid biosynthesis: 2, 1
- Galactose metabolism: 2, 1
- Ascorbate and aldarate metabolism: 1, 4
- Taurine and hypotaurine metabolism: 1, 2
- Cyanoamino acid metabolism: 1, 2
- Novobiocin biosynthesis: 1, 1
- Polyketide sugar unit biosynthesis: 1, 2
- Biosynthesis of vancomycin group antibiotics: 1, 2
- D-Alanine metabolism: 1, 2
- beta-Alanine metabolism: 1, 1
- Zeatin biosynthesis: 1, 1
- Biosynthesis of ansamycins: 1, 1
- Retinol metabolism: 1, 1

Biomass reaction BIOMASS_REACTION: glycine + L-tyrosine zwitterion + L-aspartate(1-) + L-lysinium(1+) + L-threonine zwitterion + L-isoleucine zwitterion + L-leucine zwitterion + L-valine zwitterion + L-argininium(1+) + L-asparagine zwitterion + glutamate(1-) + L-glutamine zwitterion + L-proline + L-histidine zwitterion + L-alanine zwitterion + L-serine + L-cysteine zwitterion + L-methionine zwitterion + L-phenylalanine + L-tryptophan zwitterion + AMP + GMP(3-) + CMP + UMP(2-) + dAMP + dGMP(2-) + dCMP(2-) + dTMP + glycogen + ATP => ADP + phosphate + biomass